Organism: Halovenus salina JCM 30072, genome GCF_026410925.1 (Euryarchaeota); 4 of 6 orthologous groups of one pathway present.

- PpsA, Phosphoenolpyruvate synthase/pyruvate phosphate dikinase (COG0574; EC 2.7.9.1;EC 2.7.9.2): OSC37_RS00695 (WP_267162683.1, 759 aa)
  pyruvate + phosphate + ATP = phosphoenolpyruvate + AMP + diphosphate + H(+); pyruvate + ATP + H2O = phosphoenolpyruvate + AMP + phosphate + 2 H(+)
- PckA, Phosphoenolpyruvate carboxykinase, ATP-dependent (COG1866; EC 4.1.1.49): OSC37_RS08230 (WP_267164102.1, 504 aa)
  oxaloacetate + ATP = phosphoenolpyruvate + ADP + CO2
- Fbp, Fructose-1,6-bisphosphatase (COG0158; EC 3.1.3.11): OSC37_RS15495 (WP_267162338.1, 281 aa)
  beta-D-fructose 1,6-bisphosphate + H2O = beta-D-fructose 6-phosphate + phosphate
- SuhB, Archaeal fructose-1,6-bisphosphatase (COG0483; EC 3.1.3.11): OSC37_RS02370 (WP_267163002.1, 561 aa), OSC37_RS03885 (WP_267163294.1, 277 aa), OSC37_RS03915 (WP_267163300.1, 563 aa), OSC37_RS10635 (WP_267161452.1, 272 aa), OSC37_RS10840 (WP_267161491.1, 256 aa)
  beta-D-fructose 1,6-bisphosphate + H2O = beta-D-fructose 6-phosphate + phosphate
Not found in this genome: PckG (COG1274), FbpC (COG3855)

Pathway or system: Gluconeogenesis.
